One subsystem of EMBL GEMs Clostridium amylolyticum DSM 21864, a genome-scale metabolic model of Clostridium amylolyticum DSM 21864: 5 reactions and 1 gene.
The model file names no subsystems; reactions are grouped by the subsystem or pathway that their identifiers have in BiGG, VMH, KEGG or MetaCyc, so a group may be only a fragment of its pathway.

- 4-Hydroxybenzoate + H+ + NADPH + O2 → H2O + NADP+ + 3,4-Dihydroxybenzoate in the cytosol. 4 hydroxybenzoate NADPHoxygen oxidoreductase  3 hydroxylating (EC 1.14.13.33), no gene assigned.
- O2 + 3,4-Dihydroxybenzoate → 2 H+ + Cis,cis-Butadiene-1,2,4-tricarboxylate in the cytosol. Protocatechuate 3 4 dioxygenase (EC 1.13.11.3), no gene assigned.
- H+ + Cis,cis-Butadiene-1,2,4-tricarboxylate → 4-Carboxymuconolactone in the cytosol. MUCCY kt (EC 5.5.1.2), no gene assigned.
- H2O + 5-Oxo-4,5-dihydrofuran-2-acetate → H+ + 3-Oxoadipate in the cytosol. 3-oxoadipate enol-lactone hydrolase (EC 3.1.1.24), encoded by WP_073007965.1.
- Succinyl-CoA + 3-Oxoadipate → 3-Oxoadipyl-CoA + Succinate in the cytosol. 3-oxoadipate CoA-transferase (EC 2.8.3.6), no gene assigned.

Subsystem: Aromatic Compounds Degradation, B Ketoadipate pathway